MapMan bin: Photosynthesis > photophosphorylation > ATP synthase complex > peripheral CF1 subcomplex > subunit epsilon
Species: Medicago truncatula
Database: MapMan bin assignment (PLAZA 5.0)
Identifier: 1.1.9.2.5
Parent bin: Photosynthesis > photophosphorylation > ATP synthase complex > peripheral CF1 subcomplex

Genes assigned to this bin (8):
Medtr7g033765 Medtr1829s0010 Medtr4g451265 Medtr5g090760 Medtr1g095080 Medtr7g033755 Medtr7g021780 Medtr0002s0650
